Organism: Elstera cyanobacteriorum. Proteins placed by automatic annotation (unreviewed entries).

Other members. Genes: efp (CHR90_17110, A0A255XIA1)

Pathway: polypeptide chain elongation (protein biosynthesis) in Elstera cyanobacteriorum.
